# Solute transport > carrier-mediated transport > DMT superfamily > NST-TPT group > nucleotide sugar transporter (UAfT)

Organism: Actinidia chinensis
Source: MapMan bin assignment (PLAZA 5.0)

Genes assigned to this bin (4):
Actinidia18504, Actinidia18835, Actinidia06398, Actinidia35182

Identifier: 24.2.1.1.10
Parent bin: Solute transport > carrier-mediated transport > DMT superfamily > NST-TPT group
